Redox homeostasis > thiol-based redox regulation > thioredoxin activities > H-type thioredoxin
Salvia bowleyana, MapMan bin assignment (PLAZA 5.0)

Identifier: 10.4.3.2
Parent bin: Redox homeostasis > thiol-based redox regulation > thioredoxin activities

Genes assigned to this bin (10):
- SalBow5G2540
- SalBow2G0735
- SalBow3G2889
- SalBow8G3475
- SalBow5G0494
- SalBow5G1791
- SalBow5G4045
- SalBow8G1325
- SalBow8G1584
- SalBow8G4785
